Peptidoglycan recycling in Pseudohoeflea suaedae

Class: Cell wall biogenesis. Proteins placed by automatic annotation (unreviewed entries).

Member: anhydro-N-acetylmuramic acid kinase (EC 2.7.1.170). Genes: anmK (E2A64_13475, A0A4R5PKN2)
  1,6-anhydro-N-acetyl-beta-muramate + ATP + H2O = N-acetyl-D-muramate 6-phosphate + ADP + H(+) [RHEA:24952]
